Gluconeogenesis in Brasilonema sennae CENA114

Class: Carbohydrate biosynthesis. Proteins placed by automatic annotation (unreviewed entries).

Member: pyruvate, water dikinase (EC 2.7.9.2). Genes: DP114_04000 (A0A856MBW4)
  pyruvate + ATP + H2O = phosphoenolpyruvate + AMP + phosphate + 2 H(+) [RHEA:11364]
Member: glucose-6-phosphate isomerase (EC 5.3.1.9). Genes: pgi (DP114_06605, A0A856MBB0)
  alpha-D-glucose 6-phosphate = beta-D-fructose 6-phosphate [RHEA:11816]
Member: triose-phosphate isomerase (EC 5.3.1.1). Genes: tpiA (DP114_27620, A0A856MS07)
  D-glyceraldehyde 3-phosphate = dihydroxyacetone phosphate [RHEA:18585]
